Carbon fixation pathways in prokaryotes - Candidatus Annandia pinicola
KEGG pathway apin00720
Organism: Candidatus Annandia pinicola (Prokaryotes > Bacteria > Enterobacteria > Annandia)
Derived from the reference map by orthology, which does not show that the pathway is active here.
Only part of this genome's gene assignments is listed here.
Class: Metabolism > Energy metabolism

[Reactions]
Succinate => Succinyl-CoA. ATP + Succinate + CoA <=> ADP + Orthophosphate + Succinyl-CoA (R00405, EC 6.2.1.5). Catalysed by succinyl-CoA synthetase alpha subunit: sucD (GFK87_00204); succinyl-CoA synthetase beta subunit: sucC (GFK87_00203).
10-Formyltetrahydrofolate => 5,10-Methenyltetrahydrofolate. 5,10-Methenyltetrahydrofolate + H2O <=> 10-Formyltetrahydrofolate + H+ (R01655, EC 3.5.4.9). Catalysed by methylenetetrahydrofolate dehydrogenase (NADP+) / methenyltetrahydrofolate cyclohydrolase: folD (GFK87_00107).
5,10-Methenyltetrahydrofolate => 5,10-Methylenetetrahydrofolate. 5,10-Methylenetetrahydrofolate + NADP+ <=> 5,10-Methenyltetrahydrofolate + NADPH (R01220, EC 1.5.1.5). Catalysed by methylenetetrahydrofolate dehydrogenase (NADP+) / methenyltetrahydrofolate cyclohydrolase: folD.
Acetyl phosphate <=> Acetate. ATP + Acetate <=> ADP + Acetyl phosphate (R00315, EC 2.7.2.1). Catalysed by acetate kinase: ackA (GFK87_00067).
